RNA processing > RNA chaperone activities > RNA chaperone (CSP)
Solanum tuberosum, MapMan bin assignment (PLAZA 5.0)

Identifier: 16.7.1
Parent bin: RNA processing > RNA chaperone activities

Genes assigned to this bin (8):
- LOC102586895 (cold shock domain-containing protein 3)
- LOC102591723 (cold shock domain-containing protein 3-like)
- LOC102596882 (glycine-rich protein 2-like)
- PGSC0003DMG400001590
- PGSC0003DMG400001591
- PGSC0003DMG400013471
- PGSC0003DMG400045717
- PGSC0003DMG400046716
